Sulfur metabolism - Carboxydocella thermautotrophica
KEGG pathway cthm00920
Organism: Carboxydocella thermautotrophica (Prokaryotes > Bacteria > Clostridia > Carboxydocella)
Derived from the reference map by orthology, which does not show that the pathway is active here.
Only part of this genome's gene assignments is listed here.
Class: Metabolism > Energy metabolism

Cysteine biosynthesis, serine => cysteine (module M00021, complete in this genome)
(1) L-Serine => O-Acetyl-L-serine. L-Serine + Acetyl-CoA <=> O-Acetyl-L-serine + CoA (R00586, EC 2.3.1.30). Catalysed by serine O-acetyltransferase: CFE_2693.
(2) O-Acetyl-L-serine + Hydrogen sulfide => L-Cysteine. O-Acetyl-L-serine + Hydrogen sulfide <=> L-Cysteine + Acetate (R00897, EC 2.5.1.47). Catalysed by cysteine synthase: CFE_1803.

Dissimilatory sulfate reduction, sulfate => H2S (module M00596, partly present)
(1) Sulfate <=> Adenylyl sulfate. ATP + Sulfate <=> Diphosphate + Adenylyl sulfate (R00529, EC 2.7.7.4). Catalysed by sulfate adenylyltransferase: CFE_1038.
(2) Adenylyl sulfate <=> Sulfite. AMP + Sulfite + FAD <=> Adenylyl sulfate + FADH2 (R08553, EC 1.8.99.2). Catalysed by adenylylsulfate reductase, subunit A: CFE_1042; adenylylsulfate reductase, subunit B: CFE_1043.
(3) Sulfite <=> Protein-trisulfide. Reaction R00861.
(4) Protein-trisulfide <=> Hydrogen sulfide. Reaction R13227.

Further reactions
* Adenylyl sulfate => 3'-Phosphoadenylyl sulfate. ATP + Adenylyl sulfate <=> ADP + 3'-Phosphoadenylyl sulfate (R00509, EC 2.7.1.25). Catalysed by adenylylsulfate kinase: CFE_1040.
* 3'-Phosphoadenylyl sulfate => Adenylyl sulfate. 3'-Phosphoadenylyl sulfate + H2O <=> Adenylyl sulfate + Orthophosphate (R00508, EC 3.1.3.7). Catalysed by bifunctional oligoribonuclease and PAP phosphatase NrnA: CFE_1540.
* O-Succinyl-L-homoserine + Hydrogen sulfide => Succinate + L-Homocysteine. O-Succinyl-L-homoserine + Hydrogen sulfide <=> L-Homocysteine + Succinate (R01288, EC 2.5.1.48). Catalysed by cystathionine gamma-synthase: CFE_0258.
* L-Homocysteine => Hydrogen sulfide. L-Homocysteine + H2O <=> Hydrogen sulfide + Ammonia + 2-Oxobutanoate (R01283, EC 4.4.1.2). Catalysed by cystathionine gamma-lyase / homocysteine desulfhydrase: CFE_0259.
* Hydrogen sulfide => Polysulfide. n Hydrogen sulfide + n Quinone <=> Polysulfide + n Hydroquinone (R10152, EC 1.8.5.4). Catalysed by sulfide:quinone oxidoreductase: CFE_2054.
* L-Homoserine => O-Succinyl-L-homoserine. Succinyl-CoA + L-Homoserine <=> CoA + O-Succinyl-L-homoserine (R01777, EC 2.3.1.46). Catalysed by homoserine O-acetyltransferase/O-succinyltransferase: CFE_1408.

Other genes on the map
* CFE_2156: sulfonate transport system substrate-binding protein [K15553]
* CFE_2157: sulfonate transport system permease protein [K15554]
* CFE_2158: sulfonate transport system ATP-binding protein [K15555; EC 7.6.2.14]

Modules complete in this genome
* Cysteine biosynthesis, serine => cysteine (M00021)
